Riboflavin biosynthesis in Tenacibaculum maritimum NCIMB 2154

Class: Cofactor biosynthesis. Proteins placed by automatic annotation (unreviewed entries).

Sub-pathway: 2-hydroxy-3-oxobutyl phosphate from D-ribulose 5-phosphate
Step 1 of 1: 3,4-dihydroxy-2-butanone-4-phosphate synthase (EC 4.1.99.12). Genes: ribBA (MARIT_1275, A0A2H1E9H7)
  D-ribulose 5-phosphate = (2S)-2-hydroxy-3-oxobutyl phosphate + formate + H(+) [RHEA:18457]

Sub-pathway: 5-amino-6-(D-ribitylamino)uracil from GTP
Step 2 of 4: diaminohydroxyphosphoribosylaminopyrimidine deaminase (EC 3.5.4.26); 5-amino-6-(5-phosphoribosylamino)uracil reductase (EC 1.1.1.193). Genes: ribD (MARIT_1619, A0A2H1EAD4)
  2,5-diamino-6-hydroxy-4-(5-phosphoribosylamino)-pyrimidine + H2O + H(+) = 5-amino-6-(5-phospho-D-ribosylamino)uracil + NH4(+) [RHEA:21868]
  5-amino-6-(5-phospho-D-ribitylamino)uracil + NADP(+) = 5-amino-6-(5-phospho-D-ribosylamino)uracil + NADPH + H(+) [RHEA:17845]

Sub-pathway: riboflavin from 2-hydroxy-3-oxobutyl phosphate and 5-amino-6-(D-ribitylamino)uracil
Step 1 of 2: 6,7-dimethyl-8-ribityllumazine synthase (EC 2.5.1.78). Genes: ribH (MARIT_2205, A0A2H1EBE6)
  (2S)-2-hydroxy-3-oxobutyl phosphate + 5-amino-6-(D-ribitylamino)uracil = 6,7-dimethyl-8-(1-D-ribityl)lumazine + phosphate + 2 H2O + H(+) [RHEA:26152]
